Pantothenate and CoA biosynthesis - Pectobacterium polonicum
KEGG pathway ppoo00770
Organism: Pectobacterium polonicum (Prokaryotes > Bacteria > Enterobacteria > Pectobacterium)
Derived from the reference map by orthology, which does not show that the pathway is active here.
Only part of this genome's gene assignments is listed here.
Class: Metabolism > Metabolism of cofactors and vitamins

Pantothenate biosynthesis, valine/L-aspartate => pantothenate (module M00119, complete in this genome)
(1) L-Valine <=> 3-Methyl-2-oxobutanoic acid. L-Valine + 2-Oxoglutarate <=> 3-Methyl-2-oxobutanoic acid + L-Glutamate (R01214, EC 2.6.1.42). Catalysed by branched-chain amino acid aminotransferase: LW347_01080, LW347_13875.
(2) 3-Methyl-2-oxobutanoic acid => 2-Dehydropantoate. 5,10-Methylenetetrahydrofolate + 3-Methyl-2-oxobutanoic acid + H2O <=> Tetrahydrofolate + 2-Dehydropantoate (R01226, EC 2.1.2.11). Catalysed by 3-methyl-2-oxobutanoate hydroxymethyltransferase: panB (LW347_15875).
(3) 2-Dehydropantoate <=> (R)-Pantoate. (R)-Pantoate + NADP+ <=> 2-Dehydropantoate + NADPH + H+ (R02472, EC 1.1.1.169). Catalysed by 2-dehydropantoate 2-reductase: panE (LW347_05805).
(4) New starting compound: L-Aspartate => beta-Alanine. L-Aspartate <=> beta-Alanine + CO2 (R00489, EC 4.1.1.11). Catalysed by aspartate 1-decarboxylase: panD (LW347_15885).
(5) (R)-Pantoate + beta-Alanine => Pantothenate. ATP + (R)-Pantoate + beta-Alanine <=> AMP + Diphosphate + Pantothenate (R02473, EC 6.3.2.1). Catalysed by pantoate--beta-alanine ligase: panC (LW347_15880).

Coenzyme A biosynthesis, pantothenate => CoA (module M00120, complete in this genome)
(1) Pantothenate => D-4'-Phosphopantothenate. ATP + Pantothenate <=> ADP + D-4'-Phosphopantothenate (R03018, EC 2.7.1.33). Catalysed by type I pantothenate kinase: coaA (LW347_01275).
(2) D-4'-Phosphopantothenate => (R)-4'-Phosphopantothenoyl-L-cysteine. CTP + D-4'-Phosphopantothenate + L-Cysteine <=> CMP + Diphosphate + (R)-4'-Phosphopantothenoyl-L-cysteine (R04231, EC 6.3.2.5). Catalysed by phosphopantothenoylcysteine decarboxylase / phosphopantothenate---cysteine ligase: coaBC (LW347_20880).
(3) (R)-4'-Phosphopantothenoyl-L-cysteine => Pantetheine 4'-phosphate. (R)-4'-Phosphopantothenoyl-L-cysteine <=> Pantetheine 4'-phosphate + CO2 (R03269, EC 4.1.1.36). Catalysed by phosphopantothenoylcysteine decarboxylase / phosphopantothenate---cysteine ligase: coaBC.
(4) Pantetheine 4'-phosphate <=> Dephospho-CoA. ATP + Pantetheine 4'-phosphate <=> Diphosphate + Dephospho-CoA (R03035, EC 2.7.7.3). Catalysed by pantetheine-phosphate adenylyltransferase: coaD (LW347_20850).
(5) Dephospho-CoA => CoA. ATP + Dephospho-CoA <=> ADP + CoA (R00130, EC 2.7.1.24). Catalysed by dephospho-CoA kinase: coaE (LW347_18175).

Further reactions
Pantetheine 4'-phosphate <=> Dephospho-CoA. Dephospho-CoA + H2O <=> Pantetheine 4'-phosphate + AMP (R03036, EC 3.6.1.9). Catalysed by nucleoside triphosphate diphosphatase: mazG (LW347_17185).
CoA + Apo-[acyl-carrier protein] => Acyl-carrier protein + Adenosine 3',5'-bisphosphate. CoA + Apo-[acyl-carrier protein] <=> Adenosine 3',5'-bisphosphate + Acyl-carrier protein (R01625, EC 2.7.8.7). Catalysed by holo-[acyl-carrier protein] synthase: acpS (LW347_15595); enterobactin synthetase component D / holo-[acyl-carrier protein] synthase: LW347_02760.
Pyruvate => (S)-2-Acetolactate. (S)-2-Acetolactate + CO2 <=> 2 Pyruvate (R00226, EC 2.2.1.6). Catalysed by acetolactate synthase I/II/III large subunit: ilvG (LW347_01070), alsS (LW347_03490), ilvI (LW347_18310), ilvB (LW347_18395); acetolactate synthase I/III small subunit: ilvN (LW347_18305), ilvN (LW347_18400); acetolactate synthase II small subunit: ilvM (LW347_01075).
(S)-2-Acetolactate => (R)-2,3-Dihydroxy-3-methylbutanoate. (R)-2,3-Dihydroxy-3-methylbutanoate + NADP+ <=> (S)-2-Acetolactate + NADPH + H+ (R04439, EC 1.1.1.86). Catalysed by ketol-acid reductoisomerase: ilvC (LW347_20540).
(R)-2,3-Dihydroxy-3-methylbutanoate => 3-Methyl-2-oxobutanoic acid. (R)-2,3-Dihydroxy-3-methylbutanoate <=> 3-Methyl-2-oxobutanoic acid + H2O (R04441, EC 4.2.1.9). Catalysed by dihydroxy-acid dehydratase: ilvD (LW347_01085).
Pantetheine => Pantetheine 4'-phosphate. ATP + Pantetheine <=> ADP + Pantetheine 4'-phosphate (R02971, EC 2.7.1.33). Catalysed by type I pantothenate kinase: coaA.
N-((R)-Pantothenoyl)-L-cysteine => (R)-4'-Phosphopantothenoyl-L-cysteine. ATP + N-((R)-Pantothenoyl)-L-cysteine <=> ADP + (R)-4'-Phosphopantothenoyl-L-cysteine (R04391, EC 2.7.1.33). Catalysed by type I pantothenate kinase: coaA.

Modules complete in this genome
Valine/isoleucine biosynthesis, pyruvate => valine / 2-oxobutanoate => isoleucine (M00019)
Pantothenate biosynthesis, valine/L-aspartate => pantothenate (M00119)
Coenzyme A biosynthesis, pantothenate => CoA (M00120)
